# Arabinogalactan biosynthesis - Mycobacterium - Mycolicibacterium neoaurum NRRL B-3805
KEGG pathway myn00572
Organism: Mycolicibacterium neoaurum NRRL B-3805 (Prokaryotes > Bacteria > Actinomycetota > Mycolicibacterium)
Derived from the reference map by orthology, which does not show that the pathway is active here.
Class: Metabolism > Glycan biosynthesis and metabolism

Galactofuranan biosynthesis, decaprenyl phosphate + UDP-GlcNAc (+ dTDP-Rha/UDP-Galf) => GL-5 (module M00888, complete in this genome):
(1) Decaprenol phosphate + UDP-N-acetyl-D-glucosamine => GlcNAc-pyrophosphoryldecaprenol. UDP-N-acetyl-D-glucosamine + Decaprenol phosphate <=> UMP + GlcNAc-pyrophosphoryldecaprenol (R12075, EC 2.7.8.35). Catalysed by UDP-GlcNAc:undecaprenyl-phosphate/decaprenyl-phosphate GlcNAc-1-phosphate transferase: MyAD_19845.
(2) GlcNAc-pyrophosphoryldecaprenol + dTDP-L-rhamnose => Rhamnosyl-N-acetyl-glucosaminyl-decaprenyl diphosphate. dTDP-L-rhamnose + GlcNAc-pyrophosphoryldecaprenol <=> dTDP + Rhamnosyl-N-acetyl-glucosaminyl-decaprenyl diphosphate (R12077, EC 2.4.1.289). Catalysed by N-acetylglucosaminyl-diphospho-decaprenol L-rhamnosyltransferase: MyAD_08260.
(3) Rhamnosyl-N-acetyl-glucosaminyl-decaprenyl diphosphate + UDP-alpha-D-galactofuranose => Glycolipid 3. UDP-alpha-D-galactofuranose + Rhamnosyl-N-acetyl-glucosaminyl-decaprenyl diphosphate <=> UDP + Glycolipid 3 (R12078, EC 2.4.1.287). Catalysed by rhamnopyranosyl-N-acetylglucosaminyl-diphospho-decaprenol beta-1,3/1,4-galactofuranosyltransferase: MyAD_00295.
(4) Glycolipid 3 => Glycolipid 4. UDP-alpha-D-galactofuranose + Glycolipid 3 <=> UDP + Glycolipid 4 (R12079, EC 2.4.1.287). Catalysed by rhamnopyranosyl-N-acetylglucosaminyl-diphospho-decaprenol beta-1,3/1,4-galactofuranosyltransferase: MyAD_00295.
(5) Glycolipid 4 => Glycolipid 5. UDP-alpha-D-galactofuranose + Glycolipid 4 <=> UDP + Glycolipid 5 (R12080, EC 2.4.1.288). Catalysed by galactofuranosylgalactofuranosylrhamnosyl-N-acetylglucosaminyl-diphospho-decaprenol beta-1,5/1,6-galactofuranosyltransferase: MyAD_00450.

Further reactions:
  AGP + Trehalose monomycolate => mAGP. Trehalose monomycolate + AGP <=> alpha,alpha-Trehalose + mAGP (R13278, EC 2.3.1.-). Catalysed by diacylglycerol O-acyltransferase / trehalose O-mycolyltransferase / mycolyltransferase Ag85: MyAD_00425, MyAD_00430, MyAD_09395, MyAD_11260, MyAD_14985, MyAD_15340.

Other genes on the map:
  MyAD_00345: arabinofuranosyltransferase [K13686; EC 2.4.2.46]
  MyAD_00435: membrane protein [K13687; EC 2.4.2.-]
  MyAD_11985: membrane protein [K16647; EC 2.4.2.47]
  MyAD_00365: arabinosyltransferase [K11385; EC 2.4.2.-]
  MyAD_00370: arabinosyltransferase [K11386; EC 2.4.2.-]
  MyAD_02930: membrane protein [K16648; EC 2.4.2.-]
  MyAD_08245: LytR family transcriptional regulator [K27775]

Modules complete in this genome:
  Galactofuranan biosynthesis, decaprenyl phosphate + UDP-GlcNAc (+ dTDP-Rha/UDP-Galf) => GL-5 (M00888)
